Valine, leucine and isoleucine biosynthesis - Schlesneria sphaerica
KEGG pathway sspe00290
Organism: Schlesneria sphaerica (Prokaryotes > Bacteria > Planctomycetota > Schlesneria)
Projected from a reference pathway through KEGG orthologs, so not all of it need apply to this organism.
Only part of this genome's gene assignments is listed here.
Class: Metabolism > Amino acid metabolism

Valine/isoleucine biosynthesis, pyruvate => valine / 2-oxobutanoate => isoleucine (module M00019, complete in this genome)
1. Pyruvate => (S)-2-Acetolactate. (S)-2-Acetolactate + CO2 <=> 2 Pyruvate (R00226, EC 2.2.1.6). Catalysed by acetolactate synthase I/III small subunit: ilvN (ACGY09_01555).
2. (S)-2-Acetolactate <=> 3-Hydroxy-3-methyl-2-oxobutanoic acid (R05071, EC 1.1.1.86). Catalysed by ketol-acid reductoisomerase: ilvC (ACGY09_01560).
3. 3-Hydroxy-3-methyl-2-oxobutanoic acid <=> (R)-2,3-Dihydroxy-3-methylbutanoate. (R)-2,3-Dihydroxy-3-methylbutanoate + NADP+ <=> 3-Hydroxy-3-methyl-2-oxobutanoic acid + NADPH + H+ (R04440, EC 1.1.1.86). Catalysed by ketol-acid reductoisomerase: ilvC.
* Alternative to steps 2-3: (S)-2-Acetolactate => (R)-2,3-Dihydroxy-3-methylbutanoate. (R)-2,3-Dihydroxy-3-methylbutanoate + NADP+ <=> (S)-2-Acetolactate + NADPH + H+ (R04439, EC 1.1.1.86). Catalysed by ketol-acid reductoisomerase: ilvC.
4. (R)-2,3-Dihydroxy-3-methylbutanoate => 3-Methyl-2-oxobutanoic acid. (R)-2,3-Dihydroxy-3-methylbutanoate <=> 3-Methyl-2-oxobutanoic acid + H2O (R04441, EC 4.2.1.9). Catalysed by dihydroxy-acid dehydratase: ilvD (ACGY09_15005).
5. 3-Methyl-2-oxobutanoic acid => L-Valine. Reaction R01214.
6. New starting compound: 2-Oxobutanoate => (S)-2-Aceto-2-hydroxybutanoate. Pyruvate + 2-Oxobutanoate <=> (S)-2-Aceto-2-hydroxybutanoate + CO2 (R08648, EC 2.2.1.6). Catalysed by acetolactate synthase I/III small subunit: ilvN.
7. (S)-2-Aceto-2-hydroxybutanoate <=> (R)-3-Hydroxy-3-methyl-2-oxopentanoate (R05069, EC 1.1.1.86). Catalysed by ketol-acid reductoisomerase: ilvC.
8. (R)-3-Hydroxy-3-methyl-2-oxopentanoate <=> (R)-2,3-Dihydroxy-3-methylpentanoate. (R)-2,3-Dihydroxy-3-methylpentanoate + NADP+ <=> (R)-3-Hydroxy-3-methyl-2-oxopentanoate + NADPH + H+ (R05068, EC 1.1.1.86). Catalysed by ketol-acid reductoisomerase: ilvC.
9. (R)-2,3-Dihydroxy-3-methylpentanoate => (S)-3-Methyl-2-oxopentanoic acid. (R)-2,3-Dihydroxy-3-methylpentanoate <=> (S)-3-Methyl-2-oxopentanoic acid + H2O (R05070, EC 4.2.1.9). Catalysed by dihydroxy-acid dehydratase: ilvD.
10. (S)-3-Methyl-2-oxopentanoic acid => L-Isoleucine. Reaction R02199.

Leucine biosynthesis, 2-oxoisovalerate => 2-oxoisocaproate (module M00432, complete in this genome)
1. 3-Methyl-2-oxobutanoic acid + Acetyl-CoA => alpha-Isopropylmalate. Reaction R01213.
2. alpha-Isopropylmalate <=> (2R,3S)-3-Isopropylmalate. alpha-Isopropylmalate <=> 2-Isopropylmaleate + H2O (R03968, EC 4.2.1.33). Catalysed by 3-isopropylmalate/(R)-2-methylmalate dehydratase large subunit: leuC (ACGY09_02185); 3-isopropylmalate/(R)-2-methylmalate dehydratase small subunit: leuD (ACGY09_09375). Then: (2R,3S)-3-Isopropylmalate <=> 2-Isopropylmaleate + H2O (R04001, EC 4.2.1.33). Catalysed by 3-isopropylmalate/(R)-2-methylmalate dehydratase large subunit: leuC; 3-isopropylmalate/(R)-2-methylmalate dehydratase small subunit: leuD.
3. (2R,3S)-3-Isopropylmalate => 4-Methyl-2-oxopentanoate. (2R,3S)-3-Isopropylmalate + NAD+ <=> (2S)-2-Isopropyl-3-oxosuccinate + NADH + H+ (R04426, EC 1.1.1.85). Catalysed by 3-isopropylmalate dehydrogenase: leuB (ACGY09_22125). Then: 4-Methyl-2-oxopentanoate + CO2 <=> (2S)-2-Isopropyl-3-oxosuccinate (R01652). Non-enzymatic.

Isoleucine biosynthesis, pyruvate => 2-oxobutanoate (module M00535, partly present)
1. Pyruvate => (R)-2-Methylmalate. Reaction R07399.
2. (R)-2-Methylmalate => 2-Methylmaleate. (R)-2-Methylmalate <=> 2-Methylmaleate + H2O (R03896, EC 4.2.1.35). Catalysed by 3-isopropylmalate/(R)-2-methylmalate dehydratase large subunit: leuC; 3-isopropylmalate/(R)-2-methylmalate dehydratase small subunit: leuD.
3. 2-Methylmaleate => D-erythro-3-Methylmalate. 2-Methylmaleate + H2O <=> D-erythro-3-Methylmalate (R03898, EC 4.2.1.35). Catalysed by 3-isopropylmalate/(R)-2-methylmalate dehydratase large subunit: leuC; 3-isopropylmalate/(R)-2-methylmalate dehydratase small subunit: leuD.
4. D-erythro-3-Methylmalate => 2-Oxobutanoate. 2-Oxobutanoate + CO2 + NADH + H+ <=> D-erythro-3-Methylmalate + NAD+ (R00994, EC 1.1.1.85). Catalysed by 3-isopropylmalate dehydrogenase: leuB.

Modules complete in this genome
* Valine/isoleucine biosynthesis, pyruvate => valine / 2-oxobutanoate => isoleucine (M00019)
* Isoleucine biosynthesis, threonine => 2-oxobutanoate => isoleucine (M00570)
* Leucine biosynthesis, 2-oxoisovalerate => 2-oxoisocaproate (M00432)
